# Vesicle trafficking > exocytic trafficking > Exocyst complex > component SEC10

Organism: Prasinoderma coloniale
Source: MapMan bin assignment (PLAZA 5.0)

Genes assigned to this bin (1):
- PRCOL_00002354

Identifier: 22.5.1.6
Parent bin: Vesicle trafficking > exocytic trafficking > Exocyst complex
